Pathway: Endocytosis - Herbaspirillum hiltneri
KEGG pathway hht04144
Organism: Herbaspirillum hiltneri (Prokaryotes > Bacteria > Betaproteobacteria > Herbaspirillum)
Projected from a reference pathway through KEGG orthologs, so not all of it need apply to this organism.
Class: Cellular Processes > Transport and catabolism

Genes
- F506_15575: membrane protein [K01115; EC 3.1.4.4]
